Organism: Paraburkholderia dioscoreae. Proteins placed by automatic annotation (unreviewed entries).

Member: anhydro-N-acetylmuramic acid kinase (EC 2.7.1.170). Genes: anmK (PDMSB3_3760, A0A5Q4ZJ89)
  1,6-anhydro-N-acetyl-beta-muramate + ATP + H2O = N-acetyl-D-muramate 6-phosphate + ADP + H(+) [RHEA:24952]
Member: UDP-N-acetylmuramate L-alanyl-gamma-D-glutamyl-meso-2,6-diaminoheptanedioate ligase (EC 6.3.2.45). Genes: mpl (PDMSB3_3840, A0A5Q4ZJE6)
  UDP-N-acetyl-alpha-D-muramate + L-alanyl-gamma-D-glutamyl-meso-2,6-diaminopimelate + ATP = UDP-N-acetyl-alpha-D-muramoyl-L-alanyl-gamma-D-glutamyl-meso-2,6-diaminopimelate + ADP + phosphate + H(+) [RHEA:29563]
Other members. Genes: nagZ (PDMSB3_3199, A0A5Q4ZF66)

Pathway: peptidoglycan recycling (cell wall biogenesis) in Paraburkholderia dioscoreae.
